UDP-α-D-galactose biosynthesis

Organism: Oryza meridionalis
Source: OmeridionalisCyc enzyme list, placed on PMN pathways by enzyme name (computationally predicted pathway/genome database)

Identifier: PWY-7344
Synonyms: UDP-D-galactose biosynthesis
Pathway class: UDP-sugar Biosynthesis
Linked pathways: UDP-α-D-glucose -> UDP-α-D-glucose biosynthesis I
Evidence in the reference record: experimental

Summary (from the reference record of this pathway):
UDP-α-D-galactose is the activated form of D-galactopyranose. While it is often produced as an intermediate of galactose catabolism (see D-galactose degradation I (Leloir pathway)), this nucleotide sugar is also involved in the production of many types of polysaccharides, glycans, and glycoconjugates in both prokaryotes and eukaryotes. In prokaryotes, UDP-α-D-galactose is a common precursor for O-antigens and S-layer polysaccharides (see superpathway of UDP-glucose-derived O-antigen building blocks biosynthesis), protein glycosylation (see for example protein O-glycosylation (bacterial)) and cell wall polymers (see mycolyl-arabinogalactan-peptidoglycan complex biosynthesis). A few examples for eukaryotic polysaccharides whose biosynthesis requires UDP-α-D-galactose include xyloglucans (xyloglucan biosynthesis), glycolipids (galactolipid biosynthesis I), glycosaminoglycans (glycosaminoglycan-protein linkage region biosynthesis), glycoalkaloids (α-solanine/α-chaconine biosynthesis), fagopyritols (A series fagopyritols biosynthesis) and saponins (soybean saponin I biosynthesis).

Reactions in order:
1. UDP-α-D-glucose <=> UDP-α-D-galactose (EC 5.1.3.2; UDPGLUCEPIM-RXN)
   enzyme: UDP-glucose 4-epimerase, encoded by OMERI05G23970, OMERI08G10850, OMERI09G04370, OMERI09G12680

Genes (4): OMERI05G23970, OMERI08G10850, OMERI09G04370, OMERI09G12680
